Organism: Pedobacter yonginensis. Proteins placed by automatic annotation (unreviewed entries).

Sub-pathway: sn-glycerol 3-phosphate from glycerol
Step 1 of 1: glycerol kinase (EC 2.7.1.30). Genes: glpK (DHW03_04515, A0A317EV81)
  glycerol + ATP = sn-glycerol 3-phosphate + ADP + H(+) [RHEA:21644]

Pathway: glycerol degradation via glycerol kinase pathway (polyol metabolism) in Pedobacter yonginensis.
